Protein homeostasis > ubiquitin-proteasome system > membrane-associated protein degradation > ER-associated protein degradation (ERAD) > substrate processing > E4 multiubiquitination enzyme (UFD2)
Vanilla planifolia, MapMan bin assignment (PLAZA 5.0)

Identifier: 19.2.4.2.3.1
Parent bin: Protein homeostasis > ubiquitin-proteasome system > membrane-associated protein degradation > ER-associated protein degradation (ERAD) > substrate processing

Genes assigned to this bin (1):
- HPP92_023626
